# Biotin metabolism - Methanocella conradii
KEGG pathway mez00780
Organism: Methanocella conradii (Prokaryotes > Archaea > Methanobacteriota > Methanocella)
Projected from a reference pathway through KEGG orthologs, so not all of it need apply to this organism.
Class: Metabolism > Metabolism of cofactors and vitamins

[Reactions]
  Biotin => Biotinyl-5'-AMP. ATP + Biotin <=> Diphosphate + Biotinyl-5'-AMP (R01074, EC 6.3.4.15). Catalysed by BirA family transcriptional regulator, biotin operon repressor / biotin---[acetyl-CoA-carboxylase] ligase: birA (Mtc_2410).
  Biotinyl-5'-AMP => Holo-[carboxylase]. Biotinyl-5'-AMP + Apo-[carboxylase] <=> AMP + Holo-[carboxylase] (R05145, EC 6.3.4.15). Catalysed by BirA family transcriptional regulator, biotin operon repressor / biotin---[acetyl-CoA-carboxylase] ligase: birA.
